# Dorso-ventral axis formation - Leuresthes tenuis (California grunion)
KEGG pathway ltu04320
Organism: Leuresthes tenuis (California grunion) (Eukaryotes > Animals > Fishes > other Teleostei)
Projected from a reference pathway through KEGG orthologs, so not all of it need apply to this organism.
Only part of this genome's gene assignments is listed here.
Class: Organismal Systems > Development and regeneration

Interactions and regulation (reference wiring, genes placed by orthology):
  egfra/140284905 [EGFR] activates grb2b.
  sos2/140305220 [SOS] binds grb2b.
  kras/140274008 [KRAS] binds grb2b.
  kras/140274008 [KRAS] activates braf.
  braf phosphorylates map2k1.
  map2k1 phosphorylates mapk3/mapk1.
  mapk3/mapk1 phosphorylates ets1.
  mapk3/mapk1 inhibits etv7/etv6.

Genes:
  notch1a (140277556): Notch 1 [K02599]
  notch1b (140309551): Notch 1 [K02599]
  cpeb4b (140280141): cytoplasmic polyadenylation element-binding protein [K02602]
  cpeb1b (140301553): cytoplasmic polyadenylation element-binding protein [K02602]
  cpeb2 (140312257): cytoplasmic polyadenylation element-binding protein [K02602]
  cpeb3 (140313345): cytoplasmic polyadenylation element-binding protein [K02602]
  140318282: cytoplasmic polyadenylation element-binding protein [K02602]
  ets1 (140314554): C-ets-1 [K02678]
  sos2 (140270816): son of sevenless [K03099]
  140305220: son of sevenless [K03099]
  etv7 (140271231): ETS translocation variant 6/7 [K03211]
  etv6 (140285344): ETS translocation variant 6/7 [K03211]
  egfra (140268393): epidermal growth factor receptor [K04361; EC 2.7.10.1]
  140284905: epidermal growth factor receptor [K04361; EC 2.7.10.1]
  grb2b (140273134): growth factor receptor-bound protein 2 [K04364]
  braf (140282660): B-Raf proto-oncogene serine/threonine-protein kinase [K04365; EC 2.7.11.1]
  map2k1 (140307154): mitogen-activated protein kinase kinase 1 [K04368; EC 2.7.12.2]
  mapk3 (140273858): mitogen-activated protein kinase 1/3 [K04371; EC 2.7.11.24]
  mapk1 (140309467): mitogen-activated protein kinase 1/3 [K04371; EC 2.7.11.24]
  140274008: GTPase KRas [K07827]
  kras (140306933): GTPase KRas [K07827]
  notch2 (140312044): Notch 2 [K20994]
